138300.6 (emmamglass/ProbioticsAndWomensHealth): Geraniol degradation
Organism: Kytococcus schroeteri
6 reactions and 5 genes.
The model file names no subsystems; reactions are grouped by the subsystem or pathway that their identifiers have in BiGG, VMH, KEGG or MetaCyc, so a group may be only a fragment of its pathway.
Gene identifiers with a prefix, such as ars:ADJ73_08855, appear to be sequence matches in KEGG and can belong to other species.

reaction | equation | compartment | EC | gene rule | PMID
3-hydroxy-5-methylhex-4-enoyl-CoA hydro-lyase | (2E)-5-Methylhexa-2,4-dienoyl-CoA + H2O ⇌ 3-Hydroxy-5-methylhex-4-enoyl-CoA | cytosol | 4.2.1.-, 4.2.1.17 | ars:ADJ73_08855 or kse:Ksed_01520 | -
3-Hydroxy-3-(4-Methylpent-3-En-1-Yl)Glutaryl-Coa Acetate-Lyase (7-Methyl-3-Oxooct-6-Enoyl-Coa-Forming) | 3-Hydroxy-3-(4-methylpent-3-en-1-yl)glutaryl-CoA ⇌ 7-Methyl-3-oxo-6-octenoyl-CoA + Acetate | cytosol | 4.1.3.26, 4.1.3.4 | kse:Ksed_21580 | -
7-methyl-3-oxo-6-octenoyl-CoA:acetyl-CoA C-acyltransferase | CoA + 7-Methyl-3-oxo-6-octenoyl-CoA ⇌ 5-Methylhex-4-enoyl-CoA + Acetyl-CoA | cytosol | 2.3.1.-, 2.3.1.16 | muz:H4N58_00595 | -
3-methylcrotonyl-CoA:acetyl-CoA C-acyltransferase | 5-Methyl-3-oxo-4-hexenoyl-CoA + CoA ⇌ Acetyl-CoA + Dimethylacryloyl-CoA | cytosol | 2.3.1.-, 2.3.1.16 | muz:H4N58_00595 | -
rxn07876 | (R)-(+)-Citronellal + H2O + NAD ⇌ Citronellate + NADH + 2 H+ | cytosol | 1.2.1.- | kse:Ksed_25480 | -
rxn07885 | (S)-(-)-Citronellal + H2O + NAD ⇌ NADH + 2 H+ + Citronellate | cytosol | 1.2.1.- | kse:Ksed_25480 | -